Tryptophan metabolism in Secundilactobacillus silagincola
Subsystem of Lactobacillus silagincola strain IWT5 (Tjmoutinho/Lactobacillus), a genome-scale metabolic model of Secundilactobacillus silagincola. It holds 3 reactions and 2 genes.
The model file names no subsystems; reactions are grouped by the subsystem or pathway that their identifiers have in BiGG, VMH, KEGG or MetaCyc, so a group may be only a fragment of its pathway.

reaction | equation | compartment | EC | gene rule | PMID
rxn03366 | H2O + NADP + 5-(2'-Formylethyl)-4,6-dihydroxypicolinate <-> NADPH + 2 H+ + 5-(2'-Carboxyethyl)-4,6-dihydroxypicolinate | cytosol | 1.2.1.- | 1714681_._3_._peg_._500 | -
rxn03365 | H2O + NAD + 5-(2'-Formylethyl)-4,6-dihydroxypicolinate <-> NADH + 2 H+ + 5-(2'-Carboxyethyl)-4,6-dihydroxypicolinate | cytosol | 1.2.1.- | 1714681_._3_._peg_._500 | -
Indole-3-acetamide amidohydrolase | H2O + Indole-3-acetamide -> NH3 + Indoleacetate | cytosol | 3.5.1.4 | 1714681_._3_._peg_._434 | -